Organism: Prunus persica. Proteins placed by automatic annotation (unreviewed entries).

Sub-pathway: protein N(6)-(lipoyl)lysine from octanoyl-[acyl-carrier-protein]
Step 2 of 2: lipoyl synthase (EC 2.8.1.8). Genes: LIP1 (PRUPE_3G233600, M5WSE1), LIP1P (PRUPE_1G352000, M5XP27)
  [[Fe-S] cluster scaffold protein carrying a second [4Fe-4S](2+) cluster] + N(6)-octanoyl-L-lysyl-[protein] + 2 oxidized [2Fe-2S]-[ferredoxin] + 2 S-adenosyl-L-methionine + 4 H(+) = [[Fe-S] cluster scaffold protein] + N(6)-[(R)-dihydrolipoyl]-L-lysyl-[protein] + 4 Fe(3+) + 2 hydrogen sulfide + 2 5'-deoxyadenosine + 2 L-methionine + 2 reduced [2Fe-2S]-[ferredoxin] [RHEA:16585]

Not placed at a step:
Other members. Genes: PRUPE_6G017700 (M5W0Y8), PRUPE_5G012900 (A0A251P1X9)

Pathway: protein lipoylation via endogenous pathway (protein modification) in Prunus persica.
